Chloroalkane and chloroalkene degradation - Paenibacillus woosongensis
KEGG pathway pwn00625
Organism: Paenibacillus woosongensis (Prokaryotes > Bacteria > Bacilli > Paenibacillus)
Derived from the reference map by orthology, which does not show that the pathway is active here.
Class: Metabolism > Xenobiotics biodegradation and metabolism

[Reactions]
- Chloroacetaldehyde => Chloroacetic acid. Chloroacetaldehyde + NAD+ + H2O <=> Chloroacetic acid + NADH + H+ (R05286, EC 1.2.1.3). Catalysed by aldehyde dehydrogenase (NAD+): QNH46_12345.
- trans-3-Chloro-2-propene-1-ol => trans-3-Chloroallyl aldehyde. trans-3-Chloro-2-propene-1-ol + NAD+ <=> trans-3-Chloroallyl aldehyde + NADH + H+ (R05233, EC 1.1.1.1). Catalysed by acetaldehyde dehydrogenase / alcohol dehydrogenase: adhE (QNH46_15205).
- trans-3-Chloroallyl aldehyde => trans-3-Chloroacrylic acid. trans-3-Chloroallyl aldehyde + H2O <=> trans-3-Chloroacrylic acid + 2 H+ (R05237, EC 1.2.1.3). Catalysed by aldehyde dehydrogenase (NAD+): QNH46_12345.
- cis-3-Chloro-2-propene-1-ol => cis-3-Chloroallyl aldehyde. cis-3-Chloro-2-propene-1-ol + NAD+ <=> cis-3-Chloroallyl aldehyde + NADH + H+ (R05234, EC 1.1.1.1). Catalysed by acetaldehyde dehydrogenase / alcohol dehydrogenase: adhE.
- cis-3-Chloroallyl aldehyde => cis-3-Chloroacrylic acid. cis-3-Chloroallyl aldehyde + H2O <=> cis-3-Chloroacrylic acid + 2 H+ (R05238, EC 1.2.1.3). Catalysed by aldehyde dehydrogenase (NAD+): QNH46_12345.
